MapMan bin: Vesicle trafficking > vesicle target membrane fusion > SNARE membrane fusion complexes > Qc-type SNARE components > SFT12-group component
Species: Solanum tuberosum
Database: MapMan bin assignment (Mercator4 v7, UniTato)
Identifier: 22.8.1.4.5
Parent bin: Vesicle trafficking > vesicle target membrane fusion > SNARE membrane fusion complexes > Qc-type SNARE components

Genes assigned to this bin (2):
- Soltu.DM.02G006910
- Soltu.DM.04G030520
